# Carbohydrate metabolism > starch metabolism > degradation > dephosphorylation > phosphoglucan phosphatase (LSF2)

Organism: Tarenaya hassleriana
Source: MapMan bin assignment (PLAZA 5.0)

Genes assigned to this bin (1):
- THA.LOC104816517

Identifier: 3.2.3.2.2
Parent bin: Carbohydrate metabolism > starch metabolism > degradation > dephosphorylation
